Folate transport and metabolism - Ochrobactrum sp. MT180101
KEGG pathway ocr04981
Organism: Ochrobactrum sp. MT180101 (Prokaryotes > Bacteria > Alphaproteobacteria > Ochrobactrum)
Genes are placed on KEGG's reference pathway by orthology. The organism may not use every step.
Class: Organismal Systems > Digestive system

## Genes
  HGK82_10140: 5-formyltetrahydrofolate cyclo-ligase [K01934; EC 6.3.3.2]
  HGK82_18000: 5-formyltetrahydrofolate cyclo-ligase [K01934; EC 6.3.3.2]
  HGK82_18020: 5-formyltetrahydrofolate cyclo-ligase [K01934; EC 6.3.3.2]
  HGK82_07420: dihydrofolate reductase [K00287; EC 1.5.1.3]
  HGK82_03545: serine hydroxymethyltransferase [K00600; EC 2.1.2.1]
  HGK82_07425: thymidylate synthase [K00560; EC 2.1.1.45]
  metH (HGK82_00340): methionine synthase [K00548; EC 2.1.1.13]
